One subsystem of EMBL GEMs Alteribacillus persepolensis DSM 21632, a genome-scale metabolic model of Alteribacillus persepolensis DSM 21632: 116 reactions and 39 genes.
The model file names no subsystems; reactions are grouped by the subsystem or pathway that their identifiers have in BiGG, VMH, KEGG or MetaCyc, so a group may be only a fragment of its pathway.

1. 3-oxoacyl-[acyl-carrier-protein] reductase (n-C4:0), EC 1.1.1.100
   Acetoacetyl-ACP + H+ + NADPH <=> (3R)-3-Hydroxyacyl-[acyl-carrier protein] + NADP+  (cytosol)
   Genes: WP_091270480.1 or WP_091271598.1 or WP_091273154.1

2. 3-hydroxyacyl-[acyl-carrier-protein] dehydratase (n-C4:0), EC 4.2.1.58
   (3R)-3-Hydroxyacyl-[acyl-carrier protein] => But-2-enoyl-[acyl-carrier protein] + H2O  (cytosol)

3. Enoyl-[acyl-carrier-protein] reductase (NADH) (n-C4:0), EC 2.3.1.-
   But-2-enoyl-[acyl-carrier protein] + H+ + NADH => Butyryl-ACP (n-C4:0ACP) + NAD+  (cytosol)
   Genes: WP_091270177.1

4. 3-oxoacyl-[acyl-carrier-protein] synthase (n-C6:0), EC 2.3.1.86
   Butyryl-ACP (n-C4:0ACP) + H+ + Malonyl-[acyl-carrier protein] => 3-Oxohexanoyl-[acyl-carrier protein] + Acyl carrier protein + CO2  (cytosol)
   Genes: WP_091271755.1

5. 3-oxoacyl-[acyl-carrier-protein] reductase (n-C6:0), EC 2.3.1.86
   3-Oxohexanoyl-[acyl-carrier protein] + H+ + NADPH <=> (R)-3-Hydroxyhexanoyl-[acyl-carrier protein] + NADP+  (cytosol)
   Genes: WP_091270480.1 or WP_091271598.1 or WP_091273154.1

6. 3-hydroxyacyl-[acyl-carrier-protein] dehydratase (n-C6:0), EC 4.2.1.59
   (R)-3-Hydroxyhexanoyl-[acyl-carrier protein] => H2O + Trans-Hex-2-enoyl-[acyl-carrier protein]  (cytosol)

7. Enoyl-[acyl-carrier-protein] reductase (NADH) (n-C6:0), EC 2.3.1.-
   H+ + NADH + Trans-Hex-2-enoyl-[acyl-carrier protein] => Hexanoyl-ACP (n-C6:0ACP) + NAD+  (cytosol)
   Genes: WP_091270177.1

8. 3-oxoacyl-[acyl-carrier-protein] synthase (n-C8:0), EC 2.3.1.86
   H+ + Hexanoyl-ACP (n-C6:0ACP) + Malonyl-[acyl-carrier protein] => 3-Oxooctanoyl-[acyl-carrier protein] + Acyl carrier protein + CO2  (cytosol)
   Genes: WP_091271755.1

9. 3-oxoacyl-[acyl-carrier-protein] reductase (n-C8:0), EC 2.3.1.86
   3-Oxooctanoyl-[acyl-carrier protein] + H+ + NADPH <=> (R)-3-Hydroxyoctanoyl-[acyl-carrier protein] + NADP+  (cytosol)
   Genes: WP_091270480.1 or WP_091271598.1 or WP_091273154.1

10. 3-hydroxyacyl-[acyl-carrier-protein] dehydratase (n-C8:0), EC 4.2.1.59
   (R)-3-Hydroxyoctanoyl-[acyl-carrier protein] => H2O + Trans-Oct-2-enoyl-[acyl-carrier protein]  (cytosol)

11. Enoyl-[acyl-carrier-protein] reductase (NADH) (n-C8:0), EC 2.3.1.-
   H+ + NADH + Trans-Oct-2-enoyl-[acyl-carrier protein] => NAD+ + Octanoyl-ACP (n-C8:0ACP)  (cytosol)
   Genes: WP_091270177.1

12. 3-oxoacyl-[acyl-carrier-protein] synthase (n-C10:0), EC 2.3.1.86
   H+ + Malonyl-[acyl-carrier protein] + Octanoyl-ACP (n-C8:0ACP) => 3-Oxodecanoyl-[acyl-carrier protein] + Acyl carrier protein + CO2  (cytosol)
   Genes: WP_091271755.1

13. 3-oxoacyl-[acyl-carrier-protein] reductase (n-C10:0), EC 2.3.1.86
   3-Oxodecanoyl-[acyl-carrier protein] + H+ + NADPH <=> (R)-3-Hydroxydecanoyl-[acyl-carrier protein] + NADP+  (cytosol)
   Genes: WP_091270480.1 or WP_091271598.1 or WP_091273154.1

14. 3-hydroxyacyl-[acyl-carrier-protein] dehydratase (n-C10:0), EC 4.2.1.59
   (R)-3-Hydroxydecanoyl-[acyl-carrier protein] => H2O + Trans-Dec-2-enoyl-[acyl-carrier protein]  (cytosol)

15. Enoyl-[acyl-carrier-protein] reductase (NADH) (n-C10:0), EC 2.3.1.-
   H+ + NADH + Trans-Dec-2-enoyl-[acyl-carrier protein] => Decanoyl-ACP (n-C10:0ACP) + NAD+  (cytosol)
   Genes: WP_091270177.1

16. 3-oxoacyl-[acyl-carrier-protein] synthase (n-C12:0), EC 2.3.1.86
   Decanoyl-ACP (n-C10:0ACP) + H+ + Malonyl-[acyl-carrier protein] => 3-Oxododecanoyl-[acyl-carrier protein] + Acyl carrier protein + CO2  (cytosol)
   Genes: WP_091271755.1

17. 3-oxoacyl-[acyl-carrier-protein] reductase (n-C12:0), EC 2.3.1.86
   3-Oxododecanoyl-[acyl-carrier protein] + H+ + NADPH <=> (R)-3-Hydroxydodecanoyl-[acyl-carrier protein] + NADP+  (cytosol)
   Genes: WP_091270480.1 or WP_091271598.1 or WP_091273154.1

18. 3-hydroxyacyl-[acyl-carrier-protein] dehydratase (n-C12:0), EC 4.2.1.59
   (R)-3-Hydroxydodecanoyl-[acyl-carrier protein] => H2O + Trans-Dodec-2-enoyl-[acyl-carrier protein]  (cytosol)

19. Enoyl-[acyl-carrier-protein] reductase (NADH) (n-C12:0), EC 2.3.1.-
   H+ + NADH + Trans-Dodec-2-enoyl-[acyl-carrier protein] => Dodecanoyl-ACP (n-C12:0ACP) + NAD+  (cytosol)
   Genes: WP_091270177.1

20. 3-oxoacyl-[acyl-carrier-protein] synthase (n-C14:0), EC 2.3.1.86
   Dodecanoyl-ACP (n-C12:0ACP) + H+ + Malonyl-[acyl-carrier protein] => 3-Oxotetradecanoyl-[acyl-carrier protein] + Acyl carrier protein + CO2  (cytosol)
   Genes: WP_091271755.1

21. 3-oxoacyl-[acyl-carrier-protein] reductase (n-C14:0), EC 2.3.1.86
   3-Oxotetradecanoyl-[acyl-carrier protein] + H+ + NADPH <=> (R)-3-Hydroxytetradecanoyl-[acyl-carrier protein] + NADP+  (cytosol)
   Genes: WP_091270480.1 or WP_091271598.1 or WP_091273154.1

22. 3-hydroxyacyl-[acyl-carrier-protein] dehydratase (n-C14:0), EC 4.2.1.59
   (R)-3-Hydroxytetradecanoyl-[acyl-carrier protein] => H2O + Trans-Tetradec-2-enoyl-[acyl-carrier protein]  (cytosol)

23. Enoyl-[acyl-carrier-protein] reductase (NADH) (n-C14:0), EC 2.3.1.-
   H+ + NADH + Trans-Tetradec-2-enoyl-[acyl-carrier protein] => Myristoyl-ACP (n-C14:0ACP) + NAD+  (cytosol)
   Genes: WP_091270177.1

24. 3-oxoacyl-[acyl-carrier-protein] synthase (n-C16:0), EC 2.3.1.86
   H+ + Malonyl-[acyl-carrier protein] + Myristoyl-ACP (n-C14:0ACP) => 3-Oxohexadecanoyl-[acyl-carrier protein] + Acyl carrier protein + CO2  (cytosol)
   Genes: WP_091271755.1

25. 3-oxoacyl-[acyl-carrier-protein] reductase (n-C16:0), EC 2.3.1.86
   3-Oxohexadecanoyl-[acyl-carrier protein] + H+ + NADPH <=> R-3-hydroxypalmitoyl-[acyl-carrier protein] + NADP+  (cytosol)
   Genes: WP_091270480.1 or WP_091271598.1 or WP_091273154.1

26. 3-hydroxyacyl-[acyl-carrier-protein] dehydratase (n-C16:0), EC 4.2.1.59
   R-3-hydroxypalmitoyl-[acyl-carrier protein] => H2O + Trans-Hexadec-2-enoyl-[acyl-carrier protein]  (cytosol)

27. Enoyl-[acyl-carrier-protein] reductase (NADH) (n-C16:0), EC 1.3.1.9
   H+ + NADH + Trans-Hexadec-2-enoyl-[acyl-carrier protein] => NAD+ + Palmitoyl-ACP (n-C16:0ACP)  (cytosol)
   Genes: WP_091270177.1

28. 3-oxoacyl-[acyl-carrier-protein] synthase (n-C18:0), EC 2.3.1.41
   H+ + Malonyl-[acyl-carrier protein] + Palmitoyl-ACP (n-C16:0ACP) => 3-Oxooctadecanoyl-[acyl-carrier protein] + Acyl carrier protein + CO2  (cytosol)
   Genes: WP_091271755.1

29. 3-oxoacyl-[acyl-carrier-protein] reductase (n-C18:0), EC 1.1.1.100
   3-Oxooctadecanoyl-[acyl-carrier protein] + H+ + NADPH <=> (R)-3-Hydroxyoctadecanoyl-[acyl-carrier protein] + NADP+  (cytosol)
   Genes: WP_091270480.1 or WP_091271598.1 or WP_091273154.1

30. 3-hydroxyacyl-[acyl-carrier-protein] dehydratase (n-C18:0), EC 4.2.1.61
   (R)-3-Hydroxyoctadecanoyl-[acyl-carrier protein] => H2O + Trans-octadec-2-enoyl-[acyl-carrier protein]  (cytosol)

31. Enoyl-[acyl-carrier-protein] reductase (NADH) (n-C18:0), EC 1.3.1.9
   H+ + NADH + Trans-octadec-2-enoyl-[acyl-carrier protein] => NAD+ + Octadecanoyl-ACP (n-C18:0ACP)  (cytosol)
   Genes: WP_091270177.1

32. Acyl-[acyl-carrier-protein] synthetase (n-C14:0), EC 6.2.1.20
   Acyl carrier protein + ATP + Tetradecanoate (n-C14:0) => AMP + Myristoyl-ACP (n-C14:0ACP) + Diphosphate  (cytosol)
   Genes: WP_091273099.1

33. Acyl-[acyl-carrier-protein] synthetase  (n-C16:0), EC 6.2.1.20
   Acyl carrier protein + ATP + Hexadecanoate (n-C16:0) => AMP + Palmitoyl-ACP (n-C16:0ACP) + Diphosphate  (cytosol)
   Genes: WP_091273099.1

34. Acyl-[acyl-carrier-protein] synthetase  (n-C16:1)
   Acyl carrier protein + ATP + Hexadecenoate (n-C16:1) => AMP + Cis-hexadec-9-enoyl-[acyl-carrier protein] (n-C16:1) + Diphosphate  (cytosol)
   Genes: WP_091273099.1

35. 3-oxoacyl-[acyl-carrier-protein] synthase (n-C18:1), EC 2.3.1.179
   H+ + Cis-hexadec-9-enoyl-[acyl-carrier protein] (n-C16:1) + Malonyl-[acyl-carrier protein] => 3-oxo-cis-vacc-11-enoyl-[acyl-carrier protein] + Acyl carrier protein + CO2  (cytosol)
   Genes: WP_091271755.1

36. 3-oxoacyl-[acyl-carrier-protein] reductase (n-C18:1), EC 1.1.1.100
   3-oxo-cis-vacc-11-enoyl-[acyl-carrier protein] + H+ + NADPH => (R)-3-hydroxy-cis-vacc-11-enoyl-[acyl-carrier protein] + NADP+  (cytosol)
   Genes: WP_091270480.1 or WP_091271598.1 or WP_091273154.1

37. 3-hydroxyacyl-[acyl-carrier-protein] dehydratase (n-C18:1), EC 4.2.1.61
   (R)-3-hydroxy-cis-vacc-11-enoyl-[acyl-carrier protein] => H2O + Trans-3-cis-11-vacceoyl-[acyl-carrier protein]  (cytosol)

38. Enoyl-[acyl-carrier-protein] reductase (NADH) (n-C18:1), EC 1.3.1.9
   H+ + NADH + Trans-3-cis-11-vacceoyl-[acyl-carrier protein] => NAD+ + Cis-octadec-11-enoyl-[acyl-carrier protein] (n-C18:1)  (cytosol)
   Genes: WP_091270177.1

39. Acyl-[acyl-carrier-protein] synthetase  (n-C18:1)
   Acyl carrier protein + ATP + Octadecenoate (n-C18:1) => AMP + Cis-octadec-11-enoyl-[acyl-carrier protein] (n-C18:1) + Diphosphate  (cytosol)
   Genes: WP_091273099.1

40. Acyl-[acyl-carrier-protein] synthetase  (n-C18:0), EC 6.2.1.20
   Acyl carrier protein + ATP + Octadecanoate (n-C18:0) => AMP + Octadecanoyl-ACP (n-C18:0ACP) + Diphosphate  (cytosol)
   Genes: WP_091273099.1

41. Acyl-[acyl-carrier-protein] synthetase  (n-C10:0), EC 6.2.1.20
   Acyl carrier protein + ATP + Decanoate (n-C10:0) => AMP + Decanoyl-ACP (n-C10:0ACP) + Diphosphate  (cytosol)
   Genes: WP_091273099.1

42. Acyl-[acyl-carrier-protein] synthetase  (n-C8:0), EC 6.2.1.
   Acyl carrier protein + ATP + Octanoate (n-C8:0) => AMP + Octanoyl-ACP (n-C8:0ACP) + Diphosphate  (cytosol)
   Genes: WP_091273099.1

43. Fatty-acyl-ACP hydrolase, EC 3.1.2.21
   H2O + Octanoyl-ACP (n-C8:0ACP) => Acyl carrier protein + H+ + Octanoate (n-C8:0)  (cytosol)

44. Trans-2-decenoyl-ACP isomerase
   Trans-Dec-2-enoyl-[acyl-carrier protein] <=> Cis-dec-3-enoyl-[acyl-carrier protein] (n-C10:1)  (cytosol)

45. 3-oxoacyl-[acyl-carrier-protein] synthase (n-C12:1), EC 2.3.1.41
   Cis-dec-3-enoyl-[acyl-carrier protein] (n-C10:1) + H+ + Malonyl-[acyl-carrier protein] => 3-oxo-cis-dodec-5-enoyl-[acyl-carrier protein] + Acyl carrier protein + CO2  (cytosol)
   Genes: WP_091271755.1

46. 3-oxoacyl-[acyl-carrier-protein] reductase (n-C12:1), EC 1.1.1.100
   3-oxo-cis-dodec-5-enoyl-[acyl-carrier protein] + H+ + NADPH => (R)-3-hydroxy-cis-dodec-5-enoyl-[acyl-carrier protein] + NADP+  (cytosol)
   Genes: WP_091270480.1 or WP_091271598.1 or WP_091273154.1

47. 3-hydroxyacyl-[acyl-carrier-protein] dehydratase (n-C12:1), EC 4.2.1.61
   (R)-3-hydroxy-cis-dodec-5-enoyl-[acyl-carrier protein] => H2O + Trans-3-cis-5-dodecenoyl-[acyl-carrier protein]  (cytosol)

48. Enoyl-[acyl-carrier-protein] reductase (NADH) (n-C12:1), EC 1.3.1.9
   H+ + NADH + Trans-3-cis-5-dodecenoyl-[acyl-carrier protein] => Cis-dodec-5-enoyl-[acyl-carrier protein] (n-C12:1) + NAD+  (cytosol)
   Genes: WP_091270177.1

49. 3-oxoacyl-[acyl-carrier-protein] synthase (n-C14:1), EC 2.3.1.41
   Cis-dodec-5-enoyl-[acyl-carrier protein] (n-C12:1) + H+ + Malonyl-[acyl-carrier protein] => 3-oxo-cis-myristol-7-eoyl-[acyl-carrier protein] + Acyl carrier protein + CO2  (cytosol)
   Genes: WP_091271755.1

50. 3-oxoacyl-[acyl-carrier-protein] reductase (n-C14:1), EC 1.1.1.100
   3-oxo-cis-myristol-7-eoyl-[acyl-carrier protein] + H+ + NADPH => (R)-3-hydroxy-cis-myristol-7-eoyl-[acyl-carrier protein] + NADP+  (cytosol)
   Genes: WP_091270480.1 or WP_091271598.1 or WP_091273154.1

51. 3-hydroxyacyl-[acyl-carrier-protein] dehydratase (n-C14:1), EC 4.2.1.61
   (R)-3-hydroxy-cis-myristol-7-eoyl-[acyl-carrier protein] => H2O + Trans-3-cis-7-myristoleoyl-[acyl-carrier protein]  (cytosol)

52. Enoyl-[acyl-carrier-protein] reductase (NADH) (n-C14:1), EC 1.3.1.9
   H+ + NADH + Trans-3-cis-7-myristoleoyl-[acyl-carrier protein] => NAD+ + Cis-tetradec-7-enoyl-[acyl-carrier protein] (n-C14:1)  (cytosol)
   Genes: WP_091270177.1

53. 3-oxoacyl-[acyl-carrier-protein] synthase (n-C16:1), EC 2.3.1.41
   H+ + Malonyl-[acyl-carrier protein] + Cis-tetradec-7-enoyl-[acyl-carrier protein] (n-C14:1) => 3-oxo-cis-palm-9-eoyl-[acyl-carrier protein] + Acyl carrier protein + CO2  (cytosol)
   Genes: WP_091271755.1

54. 3-oxoacyl-[acyl-carrier-protein] reductase (n-C16:1), EC 1.1.1.100
   3-oxo-cis-palm-9-eoyl-[acyl-carrier protein] + H+ + NADPH => (R)-3-hydroxy-cis-palm-9-eoyl-[acyl-carrier protein] + NADP+  (cytosol)
   Genes: WP_091270480.1 or WP_091271598.1 or WP_091273154.1

55. 3-hydroxyacyl-[acyl-carrier-protein] dehydratase (n-C16:1), EC 4.2.1.61
   (R)-3-hydroxy-cis-palm-9-eoyl-[acyl-carrier protein] => H2O + Trans-3-cis-9-palmitoleoyl-[acyl-carrier protein]  (cytosol)

56. Enoyl-[acyl-carrier-protein] reductase (NADH) (n-C16:1), EC 1.3.1.9
   H+ + NADH + Trans-3-cis-9-palmitoleoyl-[acyl-carrier protein] => Cis-hexadec-9-enoyl-[acyl-carrier protein] (n-C16:1) + NAD+  (cytosol)
   Genes: WP_091270177.1

57. D-alanine-D-alanine ligase (reversible), EC 6.3.2.4
   2 D-Alanine + ATP <=> ADP + D-Alanyl-D-alanine + H+ + Phosphate  (cytosol)
   Genes: WP_091276474.1

58. UDP-N-acetylmuramoyl-L-alanyl-D-glutamyl-meso-2,6-diaminopimeloyl-D-alanyl-D-alanine synthetase, EC 6.3.2.10
   D-Alanyl-D-alanine + ATP + UDP-N-acetylmuramoyl-L-alanyl-D-gamma-glutamyl-meso-2,6-diaminopimelate => ADP + H+ + Phosphate + UDP-N-acetylmuramoyl-L-alanyl-D-glutamyl-meso-2,6-diaminopimeloyl-D-alanyl-D-alanine  (cytosol)
   Genes: WP_091276476.1

59. Phospho-N-acetylmuramoyl-pentapeptide-transferase (meso-2,6-diaminopimelate), EC 2.7.8.13
   Undecaprenyl phosphate + UDP-N-acetylmuramoyl-L-alanyl-D-glutamyl-meso-2,6-diaminopimeloyl-D-alanyl-D-alanine => Undecaprenyl-diphospho-N-acetylmuramoyl-L-alanyl-D-glutamyl-meso-2,6-diaminopimeloyl-D-alanyl-D-alanine + UMP  (cytosol)
   Genes: WP_091270230.1

60. UDP-N-acetylglucosamine-N-acetylmuramyl-(pentapeptide)pyrophosphoryl-undecaprenol N-acetylglucosamine transferase, EC 2.4.1.227
   UDP-N-acetyl-D-glucosamine + Undecaprenyl-diphospho-N-acetylmuramoyl-L-alanyl-D-glutamyl-meso-2,6-diaminopimeloyl-D-alanyl-D-alanine => H+ + Undecaprenyl-diphospho-N-acetylmuramoyl-(N-acetylglucosamine)-L-ala-D-glu-meso-2,6-diaminopimeloyl-D-ala-D-ala + UDP  (cytosol)
   Genes: WP_091270233.1 or WP_091274780.1

61. PBP substrate translocator
   Undecaprenyl-diphospho-N-acetylmuramoyl-(N-acetylglucosamine)-L-ala-D-glu-meso-2,6-diaminopimeloyl-D-ala-D-ala [cytosol] <=> Undecaprenyl-diphospho-N-acetylmuramoyl-(N-acetylglucosamine)-L-ala-D-glu-meso-2,6-diaminopimeloyl-D-ala-D-ala [extracellular space]
   Genes: WP_091270236.1

62. Murein polymerizing transglycosylase 2 (three linked units)
   Two linked disacharide pentapeptide murein units (uncrosslinked, middle of chain) + Undecaprenyl-diphospho-N-acetylmuramoyl-(N-acetylglucosamine)-L-ala-D-glu-meso-2,6-diaminopimeloyl-D-ala-D-ala => H+ + Three linked disacharide pentapeptide murein units (uncrosslinked, middle of chain) + Undecaprenyl diphosphate  (extracellular space)
   Genes: WP_091270831.1

63. Murein crosslinking transpeptidase 1A:(A2pm->D-ala) (periplasm)
   Three linked disacharide pentapeptide murein units (uncrosslinked, middle of chain) => 2 D-Alanine + Three disacharide linked murein units (pentapeptide crosslinked tetrapeptide (A2pm->D-ala) tetrapeptide corsslinked tetrapeptide (A2pm->D-ala)) (middle of chain)  (extracellular space)
   Genes: WP_091270831.1

64. Murein D,D-carboxypeptidase (murein5px4px4p) (periplasm), EC 3.4.16.4
   H2O + Three disacharide linked murein units (pentapeptide crosslinked tetrapeptide (A2pm->D-ala) tetrapeptide corsslinked tetrapeptide (A2pm->D-ala)) (middle of chain) => D-Alanine + Three disacharide linked murein units (tetrapeptide crosslinked tetrapeptide (A2pm->D-ala) & tetrapeptide corsslinked tetrapeptide (A2pm->D-ala)) (middle of chain)  (extracellular space)
   Genes: WP_091271168.1

65. Undecaprenyl-diphosphatase (periplasm)
   H2O + Undecaprenyl diphosphate => H+ + Phosphate + Undecaprenyl phosphate  (extracellular space)
   Genes: WP_091271068.1

66. Murein polymerizing transglycosylase
   2 Undecaprenyl-diphospho-N-acetylmuramoyl-(N-acetylglucosamine)-L-ala-D-glu-meso-2,6-diaminopimeloyl-D-ala-D-ala => 2 H+ + Two linked disacharide pentapeptide murein units (uncrosslinked, middle of chain) + 2 Undecaprenyl diphosphate  (extracellular space)
   Genes: WP_091270831.1

67. Murein crosslinking transpeptidase 1A:(A2pm->D-ala) (periplasm)
   Two linked disacharide pentapeptide murein units (uncrosslinked, middle of chain) => D-Alanine + Two disacharide linked murein units, pentapeptide crosslinked tetrapeptide (A2pm->D-ala) (middle of chain)  (extracellular space)
   Genes: WP_091270831.1

68. Murein D,D-carboxypeptidase (murein5px4p) (periplasm), EC 3.4.16.4
   H2O + Two disacharide linked murein units, pentapeptide crosslinked tetrapeptide (A2pm->D-ala) (middle of chain) => D-Alanine + Two disacharide linked murein units, tetrapeptide corsslinked tetrapeptide (A2pm->D-ala) (middle of chain)  (extracellular space)
   Genes: WP_091271168.1

69. Murein crosslinking transpeptidase 1B:(A2pm->A2pm) (periplasm)
   Two linked disacharide pentapeptide murein units (uncrosslinked, middle of chain) => D-Alanyl-D-alanine + Two disacharide linked murein units, pentapeptide corsslinked tripeptide (A2pm->A2pm) (middle of chain)  (extracellular space)
   Genes: WP_091270831.1

70. Murein D,D-carboxypeptidase (murein5p5p) (periplasm), EC 3.4.16.4
   H2O + Two linked disacharide pentapeptide murein units (uncrosslinked, middle of chain) => D-Alanine + Two linked disacharide pentapeptide and tetrapeptide murein units (uncrosslinked, middle of chain)  (extracellular space)
   Genes: WP_091271168.1

71. Murein D,D-carboxypeptidase (murein5p4p) (periplasm), EC 3.4.16.4
   H2O + Two linked disacharide pentapeptide and tetrapeptide murein units (uncrosslinked, middle of chain) => D-Alanine + Two linked disacharide tetrapeptide murein units (uncrosslinked, middle of chain)  (extracellular space)
   Genes: WP_091271168.1

72. Fatty-acid-CoA ligase (decanoate transport via vectoral Co-A coupling)
   ATP [cytosol] + CoA [cytosol] + Decanoate (n-C10:0) [periplasm] + H+ [periplasm] => AMP [cytosol] + Decanoyl-CoA (n-C10:0CoA) [cytosol] + H+ [cytosol] + Diphosphate [cytosol]
   Genes: WP_091271205.1 or WP_091271757.1 or WP_091271758.1 or WP_091272693.1 or WP_091275342.1 or WP_091275990.1

73. Fatty-acid-CoA thioesterase (decanoate), EC 3.1.2.2
   Decanoyl-CoA (n-C10:0CoA) + H2O => CoA + Decanoate (n-C10:0) + H+  (cytosol)

74. Fatty-acid-CoA ligase (dodecanoate transport via vectoral Co-A coupling)
   ATP [cytosol] + CoA [cytosol] + Dodecanoate (n-C12:0) [periplasm] + H+ [periplasm] => AMP [cytosol] + Dodecanoyl-CoA (n-C12:0CoA) [cytosol] + H+ [cytosol] + Diphosphate [cytosol]
   Genes: WP_091271205.1 or WP_091271757.1 or WP_091271758.1 or WP_091272693.1 or WP_091275342.1 or WP_091275990.1

75. Fatty-acid-CoA ligase (tetradecanoate transport via vectoral Co-A coupling)
   ATP [cytosol] + CoA [cytosol] + H+ [periplasm] + Tetradecanoate (n-C14:0) [periplasm] => AMP [cytosol] + H+ [cytosol] + Diphosphate [cytosol] + Tetradecanoyl-CoA (n-C14:0CoA) [cytosol]
   Genes: WP_091271205.1 or WP_091271757.1 or WP_091271758.1 or WP_091272693.1 or WP_091275342.1 or WP_091275990.1

76. Fatty-acid-CoA thioesterase (tetradecanoate), EC 3.1.2.2
   H2O + Tetradecanoyl-CoA (n-C14:0CoA) => CoA + H+ + Tetradecanoate (n-C14:0)  (cytosol)
   Genes: WP_091275270.1

77. Fatty-acid-CoA ligase (tetradecenoate transport via vectoral Co-A coupling)
   ATP [cytosol] + CoA [cytosol] + H+ [periplasm] + Tetradecenoate (n-C14:1) [periplasm] => AMP [cytosol] + H+ [cytosol] + Diphosphate [cytosol] + Tetradecenoyl-CoA (n-C14:1CoA) [cytosol]
   Genes: WP_091271205.1 or WP_091271757.1 or WP_091271758.1 or WP_091272693.1 or WP_091275990.1

78. Fatty-acid-CoA thioesterase (tetradecenoate)
   H2O + Tetradecenoyl-CoA (n-C14:1CoA) => CoA + H+ + Tetradecenoate (n-C14:1)  (cytosol)

79. Fatty-acid-CoA ligase (hexadecanoate transport via vectoral Co-A coupling)
   ATP [cytosol] + CoA [cytosol] + H+ [periplasm] + Hexadecanoate (n-C16:0) [periplasm] => AMP [cytosol] + H+ [cytosol] + Palmitoyl-CoA (n-C16:0CoA) [cytosol] + Diphosphate [cytosol]
   Genes: WP_091271205.1 or WP_091271757.1 or WP_091271758.1 or WP_091272693.1 or WP_091275342.1 or WP_091275990.1

80. Fatty-acid-CoA thioesterase (hexadecanoate), EC 3.1.2.22
   H2O + Palmitoyl-CoA (n-C16:0CoA) => CoA + H+ + Hexadecanoate (n-C16:0)  (cytosol)
   Genes: WP_091275270.1

81. Fatty-acid-CoA ligase (hexadecenoate transport via vectoral Co-A coupling)
   ATP [cytosol] + CoA [cytosol] + H+ [periplasm] + Hexadecenoate (n-C16:1) [periplasm] => AMP [cytosol] + H+ [cytosol] + Hexadecenoyl-CoA (n-C16:1CoA) [cytosol] + Diphosphate [cytosol]
   Genes: WP_091271205.1 or WP_091271757.1 or WP_091271758.1 or WP_091272693.1 or WP_091275990.1

82. Fatty-acid-CoA thioesterase (hexadecenoate)
   H2O + Hexadecenoyl-CoA (n-C16:1CoA) => CoA + H+ + Hexadecenoate (n-C16:1)  (cytosol)
   Genes: WP_091275270.1

83. Fatty-acid-CoA ligase (octadecanoate transport via vectoral Co-A coupling)
   ATP [cytosol] + CoA [cytosol] + H+ [periplasm] + Octadecanoate (n-C18:0) [periplasm] => AMP [cytosol] + H+ [cytosol] + Diphosphate [cytosol] + Stearoyl-CoA (n-C18:0CoA) [cytosol]
   Genes: WP_091271205.1 or WP_091271757.1 or WP_091271758.1 or WP_091272693.1 or WP_091275990.1

84. Fatty-acid-CoA ligase (octadecenoate transport via vectoral Co-A coupling)
   ATP [cytosol] + CoA [cytosol] + H+ [periplasm] + Octadecenoate (n-C18:1) [periplasm] => AMP [cytosol] + H+ [cytosol] + Octadecenoyl-CoA (n-C18:1CoA) [cytosol] + Diphosphate [cytosol]
   Genes: WP_091271205.1 or WP_091271757.1 or WP_091271758.1 or WP_091272693.1 or WP_091275990.1

85. Fatty-acid-CoA ligase (hexanoate transport via vectoral Co-A coupling)
   ATP [cytosol] + CoA [cytosol] + H+ [periplasm] + Hexanoate (n-C6:0) [periplasm] => AMP [cytosol] + H+ [cytosol] + Hexanoyl-CoA (n-C6:0CoA) [cytosol] + Diphosphate [cytosol]
   Genes: WP_091271205.1 or WP_091271757.1 or WP_091271758.1 or WP_091272693.1 or WP_091275342.1 or WP_091275990.1

86. Fatty-acid-CoA ligase (octanoate transport via vectoral Co-A coupling)
   ATP [cytosol] + CoA [cytosol] + H+ [periplasm] + Octanoate (n-C8:0) [periplasm] => AMP [cytosol] + H+ [cytosol] + Octanoyl-CoA (n-C8:0CoA) [cytosol] + Diphosphate [cytosol]
   Genes: WP_091271205.1 or WP_091271757.1 or WP_091271758.1 or WP_091272693.1 or WP_091275342.1 or WP_091275990.1

87. Fatty-acid-CoA thioesterase (octanoate)
   H2O + Octanoyl-CoA (n-C8:0CoA) => CoA + H+ + Octanoate (n-C8:0)  (cytosol)

88. Glucosamine-1-phosphate N-acetyltransferase, EC 2.3.1.157
   Acetyl-CoA + D-Glucosamine 1-phosphate => N-Acetyl-D-glucosamine 1-phosphate + CoA + H+  (cytosol)
   Genes: WP_091275417.1 or WP_091275913.1

89. UDP-N-acetylglucosamine diphosphorylase, EC 2.7.7.23
   N-Acetyl-D-glucosamine 1-phosphate + H+ + UTP => Diphosphate + UDP-N-acetyl-D-glucosamine  (cytosol)
   Genes: WP_091275417.1 or WP_091275913.1

90. UDP-N-acetylglucosamine 1-carboxyvinyltransferase, EC 2.5.1.7
   Phosphoenolpyruvate + UDP-N-acetyl-D-glucosamine => Phosphate + UDP-N-acetyl-3-O-(1-carboxyvinyl)-D-glucosamine  (cytosol)
   Genes: WP_091274995.1 or WP_091275066.1

91. UDP-N-acetylenolpyruvoylglucosamine reductase, EC 1.3.1.98
   H+ + NADPH + UDP-N-acetyl-3-O-(1-carboxyvinyl)-D-glucosamine => NADP+ + UDP-N-acetylmuramate  (cytosol)
   Genes: WP_091270234.1

92. UDP-N-acetylmuramoyl-L-alanine synthetase, EC 6.3.2.8
   L-Alanine + ATP + UDP-N-acetylmuramate => ADP + H+ + Phosphate + UDP-N-acetylmuramoyl-L-alanine  (cytosol)
   Genes: WP_091271823.1

93. UDP-N-acetylmuramoyl-L-alanyl-D-glutamate synthetase, EC 6.3.2.9
   ATP + D-Glutamate + UDP-N-acetylmuramoyl-L-alanine => ADP + H+ + Phosphate + UDP-N-acetylmuramoyl-L-alanyl-D-glutamate  (cytosol)
   Genes: WP_091270231.1

94. UDP-N-acetylmuramoyl-L-alanyl-D-glutamyl-meso-2,6-diaminopimelate synthetase, EC 6.3.2.13
   Meso-2,6-Diaminoheptanedioate + ATP + UDP-N-acetylmuramoyl-L-alanyl-D-glutamate => ADP + H+ + Phosphate + UDP-N-acetylmuramoyl-L-alanyl-D-gamma-glutamyl-meso-2,6-diaminopimelate  (cytosol)
   Genes: WP_091271110.1

95. Alpha-D-glucose cytidylyltransferase, EC 2.7.7.33
   CTP + D-Glucose 1-phosphate + H+ <=> Diphosphate + CDP-glucose  (cytosol)

96. CDP glucose 4 6 dehydratase, EC 4.2.1.45
   CDP-glucose => H2O + CDP-4-dehydro-6-deoxy-D-glucose  (cytosol)

97. CDP 4 dehydro 6 deoxyglucose reductase
   H+ + NADH + CDP-4-dehydro-6-deoxy-D-glucose => H2O + NAD+ + CDP-4-dehydro-3-6-dideoxy-D-glucose  (cytosol)

98. CDP abequose synthase
   H+ + NADH + CDP-4-dehydro-3-6-dideoxy-D-glucose => NAD+ + CDP-abequose  (cytosol)

99. Abequosyl transferase
   CDP-abequose + Undecaprenyl diphosphate galactose-rhamnose-mannose => CDP + H+ + Undecaprenyl diphosphate galactose-rhamnose-mannose-abequose  (cytosol)

100. O-antigen Acetyl-Transferase
   Acetyl-CoA + Undecaprenyl diphosphate galactose-rhamnose-mannose-abequose => CoA + Undecaprenyl diphosphate galactose-rhamnose-mannose-abequose-acetyl  (cytosol)

101. Glucose-1-phosphate thymidylyltransferase, EC 2.7.7.24
   DTTP + D-Glucose 1-phosphate + H+ => DTDPglucose + Diphosphate  (cytosol)
   Genes: WP_091276763.1

102. DTDPglucose 4,6-dehydratase, EC 4.2.1.46
   DTDPglucose => DTDP-4-dehydro-6-deoxy-D-glucose + H2O  (cytosol)
   Genes: WP_091276761.1

103. DTDP-4-dehydrorhamnose 3,5-epimerase, EC 5.1.3.13
   DTDP-4-dehydro-6-deoxy-D-glucose => DTDP-4-dehydro-6-deoxy-L-mannose  (cytosol)

104. DTDP-4-dehydrorhamnose reductase, EC 1.1.1.133
   DTDP-4-dehydro-6-deoxy-L-mannose + H+ + NADPH => DTDP-L-rhamnose + NADP+  (cytosol)

105. Rhamnosyl transferase
   DTDP-L-rhamnose + Undecaprenyl diphosphate galactose => DTDP + H+ + Undecaprenyl diphosphate galactose-rhamnose  (cytosol)

106. Mannosyl transferase
   GDP-D-mannose + Undecaprenyl diphosphate galactose-rhamnose => GDP + H+ + Undecaprenyl diphosphate galactose-rhamnose-mannose  (cytosol)

107. UTP-glucose-1-phosphate uridylyltransferase (irreversible), EC 2.7.7.9
   D-Glucose 1-phosphate + H+ + UTP => Diphosphate + UDPglucose  (cytosol)
   Genes: WP_091271349.1

108. UDPglucose 6-dehydrogenase, EC 1.1.1.22
   H2O + 2 NAD+ + UDPglucose => 3 H+ + 2 NADH + UDP-D-glucuronate  (cytosol)
   Genes: WP_091271545.1 or WP_091275905.1

109. Glutamine-fructose-6-phosphate transaminase, EC 2.6.1.16
   D-Fructose 6-phosphate + L-Glutamine => D-Glucosamine 6-phosphate + L-Glutamate  (cytosol)
   Genes: WP_091276458.1

110. Phosphoglucosamine mutase, EC 5.4.2.10
   D-Glucosamine 1-phosphate <=> D-Glucosamine 6-phosphate  (cytosol)
   Genes: WP_091276460.1

111. Glutamate racemase, EC 5.1.1.3
   D-Glutamate <=> L-Glutamate  (cytosol)
   Genes: WP_091271995.1

112. Mannose-1-phosphate guanylyltransferase (GDP), EC 2.7.7.22
   GDP + H+ + D-Mannose 1-phosphate => GDP-D-mannose + Phosphate  (cytosol)

113. Murein D,D-carboxypeptidase (murein5p3p) (periplasm), EC 3.4.16.4
   H2O + Two linked disacharide pentapeptide and tripeptide murein units (uncrosslinked, middle of chain) => D-Alanine + Two linked disacharide tetrapeptide and tripeptide murein units (uncrosslinked, middle of chain)  (extracellular space)
   Genes: WP_091271168.1

114. Myo-inositol 1-phosphatase, EC 3.1.3.25
   H2O + 1D-myo-Inositol 1-phosphate => Myo-Inositol + Phosphate  (cytosol)
   Genes: WP_091270180.1

115. Undecaprenyl-diphosphatase
   H2O + Undecaprenyl diphosphate => H+ + Phosphate + Undecaprenyl phosphate  (cytosol)
   Genes: WP_091271068.1

116. Undecaprenol-phosphate galactosephosphotransferase
   2 H+ + Undecaprenyl phosphate + UDPgalactose => UMP + Undecaprenyl diphosphate galactose  (cytosol)

Subsystem: Cell Envelope Biosynthesis